Isopentenyl diphosphate biosynthesis via DXP pathway in Lysobacter concretionis Ko07 = DSM 16239

Class: Isoprenoid biosynthesis. Proteins placed by automatic annotation (unreviewed entries).

Sub-pathway: isopentenyl diphosphate from 1-deoxy-D-xylulose 5-phosphate
Step 1 of 6: 1-deoxy-D-xylulose-5-phosphate reductoisomerase (EC 1.1.1.267). Genes: dxr (N792_04530, A0A0A0EN50)
  2-C-methyl-D-erythritol 4-phosphate + NADP(+) = 1-deoxy-D-xylulose 5-phosphate + NADPH + H(+) [RHEA:13717]
Step 2 of 6: 2-C-methyl-D-erythritol 4-phosphate cytidylyltransferase (EC 2.7.7.60). Genes: ispD (N792_05565, A0A0A0EQN6)
  2-C-methyl-D-erythritol 4-phosphate + CTP + H(+) = 4-CDP-2-C-methyl-D-erythritol + diphosphate [RHEA:13429]
Step 3 of 6: 4-(cytidine 5'-diphospho)-2-C-methyl-D-erythritol kinase (EC 2.7.1.148). Genes: ispE (N792_02950, A0A0A0EKG7)
  4-CDP-2-C-methyl-D-erythritol + ATP = 4-CDP-2-C-methyl-D-erythritol 2-phosphate + ADP + H(+) [RHEA:18437]
Step 4 of 6: 2-C-methyl-D-erythritol 2,4-cyclodiphosphate synthase (EC 4.6.1.12). Genes: ispF (N792_05560, A0A0A0EQ11)
  4-CDP-2-C-methyl-D-erythritol 2-phosphate = 2-C-methyl-D-erythritol 2,4-cyclic diphosphate + CMP [RHEA:23864]
Step 5 of 6: (E)-4-hydroxy-3-methylbut-2-enyl-diphosphate synthase (flavodoxin) (EC 1.17.7.3). Genes: ispG (N792_06055, A0A0A0ELQ5)
  (2E)-4-hydroxy-3-methylbut-2-enyl diphosphate + oxidized [flavodoxin] + H2O + 2 H(+) = 2-C-methyl-D-erythritol 2,4-cyclic diphosphate + reduced [flavodoxin] [RHEA:43604]
Step 6 of 6: 4-hydroxy-3-methylbut-2-enyl diphosphate reductase (EC 1.17.7.4). Genes: ispH (N792_04145, A0A0A0EQ85)
  dimethylallyl diphosphate + 2 oxidized [2Fe-2S]-[ferredoxin] + H2O = (2E)-4-hydroxy-3-methylbut-2-enyl diphosphate + 2 reduced [2Fe-2S]-[ferredoxin] + 2 H(+) [RHEA:24825]
  isopentenyl diphosphate + 2 oxidized [2Fe-2S]-[ferredoxin] + H2O = (2E)-4-hydroxy-3-methylbut-2-enyl diphosphate + 2 reduced [2Fe-2S]-[ferredoxin] + 2 H(+) [RHEA:24488]
